XMP biosynthesis via salvage pathway in Litoreibacter ponti

Class: Purine metabolism. Proteins placed by automatic annotation (unreviewed entries).

Sub-pathway: XMP from xanthine
Step 1 of 1: xanthine phosphoribosyltransferase (EC 2.4.2.22); hypoxanthine phosphoribosyltransferase (EC 2.4.2.8). Genes: gpt (C8N43_0576, A0A2T6BIP6)
  XMP + diphosphate = xanthine + 5-phospho-alpha-D-ribose 1-diphosphate [RHEA:10800]
  GMP + diphosphate = guanine + 5-phospho-alpha-D-ribose 1-diphosphate [RHEA:25424]
  IMP + diphosphate = hypoxanthine + 5-phospho-alpha-D-ribose 1-diphosphate [RHEA:17973]
